IMP biosynthesis via de novo pathway in Affinirhizobium rhizoryzae

Class: Purine metabolism. Proteins placed by automatic annotation (unreviewed entries).

Sub-pathway: IMP from 5-formamido-1-(5-phospho-D-ribosyl)imidazole-4-carboxamide
Step 1 of 1: IMP cyclohydrolase (EC 3.5.4.10); phosphoribosylaminoimidazolecarboxamide formyltransferase (EC 2.1.2.3). Genes: purH (GGQ72_003909, A0A7W6PRL6)
  IMP + H2O = 5-formamido-1-(5-phospho-D-ribosyl)imidazole-4-carboxamide [RHEA:18445]
  (6R)-10-formyltetrahydrofolate + 5-amino-1-(5-phospho-beta-D-ribosyl)imidazole-4-carboxamide = 5-formamido-1-(5-phospho-D-ribosyl)imidazole-4-carboxamide + (6S)-5,6,7,8-tetrahydrofolate [RHEA:22192]

Sub-pathway: N(1)-(5-phospho-D-ribosyl)glycinamide from 5-phospho-alpha-D-ribose 1-diphosphate
Step 1 of 2: amidophosphoribosyltransferase (EC 2.4.2.14). Genes: purF (GGQ72_001114, A0A7W6PP28)
  5-phospho-beta-D-ribosylamine + L-glutamate + diphosphate = 5-phospho-alpha-D-ribose 1-diphosphate + L-glutamine + H2O [RHEA:14905]
Step 2 of 2: phosphoribosylamine--glycine ligase (EC 6.3.4.13). Genes: purD (GGQ72_001514, A0A7W6LEQ8)
  5-phospho-beta-D-ribosylamine + glycine + ATP = N(1)-(5-phospho-beta-D-ribosyl)glycinamide + ADP + phosphate + H(+) [RHEA:17453]

Sub-pathway: N(2)-formyl-N(1)-(5-phospho-D-ribosyl)glycinamide from N(1)-(5-phospho-D-ribosyl)glycinamide (10-formyl THF route)
Step 1 of 1: phosphoribosylglycinamide formyltransferase 1 (EC 2.1.2.2). Genes: purN (GGQ72_001055, A0A7W6LGK8)
  N(1)-(5-phospho-beta-D-ribosyl)glycinamide + (6R)-10-formyltetrahydrofolate = N(2)-formyl-N(1)-(5-phospho-beta-D-ribosyl)glycinamide + (6S)-5,6,7,8-tetrahydrofolate + H(+) [RHEA:15053]

Sub-pathway: 5-amino-1-(5-phospho-D-ribosyl)imidazole from N(2)-formyl-N(1)-(5-phospho-D-ribosyl)glycinamide
Step 1 of 2: phosphoribosylformylglycinamidine synthase (EC 6.3.5.3). Genes: purL (GGQ72_000490, A0A7W6LCP4), purS (GGQ72_000494, A0A7W6LCR9)
  N(2)-formyl-N(1)-(5-phospho-beta-D-ribosyl)glycinamide + L-glutamine + ATP + H2O = 2-formamido-N(1)-(5-O-phospho-beta-D-ribosyl)acetamidine + L-glutamate + ADP + phosphate + H(+) [RHEA:17129]
Step 1 of 2: phosphoribosylformylglycinamidine synthase (EC 6.3.5.3); glutaminase (EC 3.5.1.2). Genes: purQ (GGQ72_000493, A0A7W6LCT2)
  N(2)-formyl-N(1)-(5-phospho-beta-D-ribosyl)glycinamide + L-glutamine + ATP + H2O = 2-formamido-N(1)-(5-O-phospho-beta-D-ribosyl)acetamidine + L-glutamate + ADP + phosphate + H(+) [RHEA:17129]
  L-glutamine + H2O = L-glutamate + NH4(+) [RHEA:15889]
Step 2 of 2: phosphoribosylformylglycinamidine cyclo-ligase (EC 6.3.3.1). Genes: purM (GGQ72_001054, A0A7W6PP10)
  2-formamido-N(1)-(5-O-phospho-beta-D-ribosyl)acetamidine + ATP = 5-amino-1-(5-phospho-beta-D-ribosyl)imidazole + ADP + phosphate + H(+) [RHEA:23032]

Sub-pathway: 5-amino-1-(5-phospho-D-ribosyl)imidazole-4-carboxylate from 5-amino-1-(5-phospho-D-ribosyl)imidazole (N5-CAIR route)
Step 1 of 2: 5-(carboxyamino)imidazole ribonucleotide synthase (EC 6.3.4.18). Genes: purK (GGQ72_002451, A0A7W6LGD8)
  5-amino-1-(5-phospho-beta-D-ribosyl)imidazole + hydrogencarbonate + ATP = 5-carboxyamino-1-(5-phospho-D-ribosyl)imidazole + ADP + phosphate + 2 H(+) [RHEA:19317]
Step 2 of 2: 5-(carboxyamino)imidazole ribonucleotide mutase (EC 5.4.99.18). Genes: purE (GGQ72_002450, A0A7W6LGF7)
  5-carboxyamino-1-(5-phospho-D-ribosyl)imidazole + H(+) = 5-amino-1-(5-phospho-D-ribosyl)imidazole-4-carboxylate [RHEA:13193]

Sub-pathway: 5-amino-1-(5-phospho-D-ribosyl)imidazole-4-carboxamide from 5-amino-1-(5-phospho-D-ribosyl)imidazole-4-carboxylate
Step 1 of 2: phosphoribosylaminoimidazolesuccinocarboxamide synthase (EC 6.3.2.6). Genes: purC (GGQ72_000495, A0A7W6LD27), purC (GGQ72_003884, A0A7W6PTZ7)
  5-amino-1-(5-phospho-D-ribosyl)imidazole-4-carboxylate + L-aspartate + ATP = (2S)-2-[5-amino-1-(5-phospho-beta-D-ribosyl)imidazole-4-carboxamido]succinate + ADP + phosphate + 2 H(+) [RHEA:22628]
Step 2 of 2: adenylosuccinate lyase (EC 4.3.2.2). Genes: GGQ72_000500 (A0A7W6LFK6)
  N(6)-(1,2-dicarboxyethyl)-AMP = fumarate + AMP [RHEA:16853]
  (2S)-2-[5-amino-1-(5-phospho-beta-D-ribosyl)imidazole-4-carboxamido]succinate = 5-amino-1-(5-phospho-beta-D-ribosyl)imidazole-4-carboxamide + fumarate [RHEA:23920]

Sub-pathway: formate from 10-formyl-5,6,7,8-tetrahydrofolate
Step 1 of 1: formyltetrahydrofolate deformylase (EC 3.5.1.10). Genes: purU (GGQ72_002802, A0A7W6LH25)
  (6R)-10-formyltetrahydrofolate + H2O = (6S)-5,6,7,8-tetrahydrofolate + formate + H(+) [RHEA:19833]
